Pathway: Peroxisome - Vulcanisaeta moutnovskia
KEGG pathway vmo04146
Organism: Vulcanisaeta moutnovskia (Prokaryotes > Archaea > Thermoproteota > Vulcanisaeta)
Derived from the reference map by orthology, which does not show that the pathway is active here.
Class: Cellular Processes > Transport and catabolism

[Genes]
VMUT_1282: AMP-dependent synthetase and ligase [K01897; EC 6.2.1.3]
VMUT_1360: FAD linked oxidase domain-containing protein [K00803; EC 2.5.1.26]
VMUT_0624: mevalonate kinase [K00869; EC 2.7.1.36]
VMUT_0434: isocitrate dehydrogenase, NADP-dependent [K00031; EC 1.1.1.42]
VMUT_0784: Superoxide dismutase [K04564; EC 1.15.1.1]
